# Homologous recombination - Gloeobacter kilaueensis
KEGG pathway glj03440
Organism: Gloeobacter kilaueensis (Prokaryotes > Bacteria > Cyanobacteriota > Gloeobacter)
The steps and any description are KEGG's general ones. This genome's genes are matched to them by orthology.
Class: Genetic Information Processing > Replication and repair

Homologous recombination (HR) is essential for the accurate repair of DNA double-strand breaks (DSBs), potentially lethal lesions. HR takes place in the late S-G2 phase of the cell cycle and involves the generation of a single-stranded region of DNA, followed by strand invasion, formation of a Holliday junction, DNA synthesis using the intact strand as a template, branch migration and resolution. It is investigated that RecA/Rad51 family proteins play a central role. The breast cancer susceptibility protein Brca2 and the RecQ helicase BLM (Bloom syndrome mutated) are tumor suppressors that maintain genome integrity, at least in part, through HR.

Genes:
recJ (GKIL_3218): single-stranded-DNA-specific exonuclease RecJ [K07462; EC 3.1.-.-]
ssb (GKIL_0016): single-stranded DNA-binding protein [K03111]
ssb (GKIL_2373): single-stranded DNA-binding protein [K03111]
GKIL_2372: single-strand binding protein [K03111]
GKIL_0250: single-strand binding protein [K03111]
recF (GKIL_1575): recombination protein F [K03629]
recO (GKIL_0059): DNA repair protein RecO [K03584]
recR (GKIL_1187): recombination protein RecR [K06187]
recA (GKIL_0674): recombinase A [K03553]
ruvA (GKIL_0072): Holliday junction DNA helicase RuvA [K03550]
ruvB (GKIL_4438): Holliday junction DNA helicase RuvB [K03551; EC 5.6.2.4]
ruvC (GKIL_1863): Holliday junction resolvase [K01159; EC 3.1.21.10]
recG (GKIL_2112): ATP-dependent DNA helicase RecG [K03655; EC 5.6.2.4]
GKIL_1494: transcriptional regulator [K03655; EC 5.6.2.4]
GKIL_0209: transcriptional regulator [K03655; EC 5.6.2.4]
recD (GKIL_3391): helicase, RecD/TraA family [K03581; EC 3.1.11.5]
dnaE (GKIL_3101): DNA polymerase III subunit alpha [K02337; EC 2.7.7.7]
GKIL_1742: DNA polymerase III subunit beta [K02338; EC 2.7.7.7]
dnaN (GKIL_1270): DNA polymerase III subunit beta [K02338; EC 2.7.7.7]
dnaX (GKIL_2019): DNA polymerase III subunits gamma and tau [K02343; EC 2.7.7.7]
holA (GKIL_4416): DNA polymerase III subunit delta [K02340; EC 2.7.7.7]
holB (GKIL_4255): DNA polymerase III subunit delta' [K02341; EC 2.7.7.7]
priA (GKIL_1540): primosome assembly protein PriA [K04066; EC 5.6.2.4]
